A KEGG organism pathway
Organism: Brucella melitensis bv. 1 16M (Prokaryotes > Bacteria > Alphaproteobacteria > Brucella)
Genes are placed on KEGG's reference pathway by orthology. The organism may not use every step.

[Reaction sequence 1 (genes listed for only part of it)]
Step 1: Pyruvate => (R)-2-Methylmalate. Reaction R07399. No gene is listed for this step.
Step 2: (R)-2-Methylmalate <=> 2-Methylmaleate. (R)-2-Methylmalate <=> 2-Methylmaleate + H2O (R03896, EC 4.2.1.35). Catalysed by 3-isopropylmalate/(R)-2-methylmalate dehydratase large subunit: leuC (DK63_1278); 3-isopropylmalate/(R)-2-methylmalate dehydratase small subunit: leuD (DK63_2826).
Step 3: 2-Methylmaleate <=> D-erythro-3-Methylmalate. 2-Methylmaleate + H2O <=> D-erythro-3-Methylmalate (R03898, EC 4.2.1.35). Catalysed by 3-isopropylmalate/(R)-2-methylmalate dehydratase large subunit: leuC; 3-isopropylmalate/(R)-2-methylmalate dehydratase small subunit: leuD.
Step 4: D-erythro-3-Methylmalate <=> 2-Oxobutanoate. 2-Oxobutanoate + CO2 + NADH + H+ <=> D-erythro-3-Methylmalate + NAD+ (R00994, EC 1.1.1.85). Catalysed by 3-isopropylmalate dehydrogenase: leuB (DK63_2833).

[Further reactions]
* Pyruvate => (S)-2-Acetolactate. (S)-2-Acetolactate + CO2 <=> 2 Pyruvate (R00226, EC 2.2.1.6). Catalysed by acetolactate synthase I/II/III large subunit: DK63_2888, ilvB (DK63_808); acetolactate synthase I/III small subunit: ilvN (DK63_807).
* Itaconate <=> Itaconyl-CoA. ATP + Itaconate + CoA <=> ADP + Orthophosphate + Itaconyl-CoA (R02404, EC 6.2.1.5). Catalysed by succinyl-CoA synthetase alpha subunit: sucD (DK63_1296); succinyl-CoA synthetase beta subunit: sucC (DK63_1297).
* Itaconyl-CoA <=> Itaconate. Succinyl-CoA + Itaconate <=> Succinate + Itaconyl-CoA (R02407, EC 2.8.3.-). Catalysed by itaconate CoA-transferase: DK63_2182.
* (S)-2-Methylmalate <=> (3S)-Citramalyl-CoA. Succinyl-CoA + (S)-2-Methylmalate <=> Succinate + (3S)-Citramalyl-CoA (R03154, EC 2.8.3.22). Catalysed by itaconate CoA-transferase: DK63_2182.

The pathway described above: C5-Branched dibasic acid metabolism - Brucella melitensis bv. 1 16M
KEGG pathway bmel00660
Class: Metabolism > Carbohydrate metabolism
